Nucleotide interconversion in Staphylococcus arlettae CVD059
Subsystem of AGORA2 Staphylococcus arlettae CVD059, a genome-scale metabolic model of Staphylococcus arlettae CVD059, version 2.01. It holds 66 reactions and 39 genes.

- 2,3-cyclic UMP(1-) + H2O → 3-UMP(2-) + H+ in the cytosol. 2,3-Cyclic UMP 3-nucleotidohydrolase (EC 3.1.4.16), encoded by g.25560.CDS.1445.
- 2,3-Cyclic CMP + H2O → 3-cmp + H+ in the cytosol. 2,3-Cyclic CMP 3-nucleotidohydrolase (EC 3.1.4.16), encoded by g.25560.CDS.1445.
- 2,3-Cyclic AMP + H2O → 3-AMP(2-) + H+ in the cytosol. 2,3-Cyclic AMP 3-nucleotidohydrolase (EC 3.1.4.16), encoded by g.25560.CDS.1445.
- 2,3-Cyclic GMP + H2O → 3-GMP + H+ in the cytosol. 2,3-Cyclic GMP 3-nucleotidohydrolase (EC 3.1.4.16), encoded by g.25560.CDS.1445.
- ATP + Deoxycytidine ⇌ ADP + dCMP + H+ in the cytosol. deoxycytidine kinase (EC 2.7.1.74), no gene assigned.
- ATP + dCMP ⇌ ADP + dCDP in the cytosol. Cytidylate Kinase (dCMP) (EC 2.7.4.13, 2.7.4.14, 2.7.4.25), encoded by g.25560.CDS.2515.
- AMP + dCTP ⇌ ADP + dCDP in the cytosol. adenylate kinase (dCTP), encoded by 1212545.3.481_17.peg.
- ATP + dCDP ⇌ ADP + dCTP in the cytosol. Nucleoside-Diphosphate Kinase (ATP:dCDP) (EC 2.7.4.6), encoded by g.25560.CDS.2158.
- AMP + ATP ⇌ 2 ADP in the cytosol. Adenylate Kinase (EC 2.7.4.3), encoded by 1212545.3.481_17.peg.
- AMP + triphosphate(5-) ⇌ ADP + Diphosphate in the cytosol. adenylate kinase (Inorganic triphosphate) (EC 2.7.4.3), encoded by g.25560.CDS.950.
- AMP + GTP ⇌ ADP + GDP in the cytosol. Adentylate Kinase (GTP) (EC 2.7.4.10, 2.7.4.4), encoded by 1212545.3.481_17.peg.
- ATP → 3,5-cyclic AMP(1-) + Diphosphate in the cytosol. Adenylate Cyclase (EC 4.6.1.1), encoded by g.25560.CDS.1806 or g.25560.CDS.1806.
- Adenosine + ATP → ADP + AMP + H+ in the cytosol. Adenosine Kinase (EC 2.7.1.20, 2.7.1.74), encoded by g.25560.CDS.1275.
- ADPribose + H2O → AMP + 2 H+ + alpha-D-Ribose 5-phosphate in the cytosol. ADPribose Diphosphatase (EC 3.6.1.13), encoded by g.25560.CDS.2171.
- Adenylylselenate + ATP → 3-Phosphoadenylylselenate + ADP + H+ in the cytosol. Adenylyl-Selenate Kinase (EC 2.7.1.25), encoded by 1212545.3.peg.267.
- H2O + adenosine 3,5-bismonophosphate(4-) → AMP + phosphate in the cytosol. 3, 5-Bisphosphate Nucleotidase (EC 3.1.3.7, 3.1.3.97), no gene assigned.
- ATP + Cytidine → ADP + CMP + H+ in the cytosol. ATPcytidine 5-Phosphotransferase (EC 2.7.1.213, 2.7.1.48), encoded by g.25560.CDS.1109.
- Cytidine + GTP → CMP + GDP + H+ in the cytosol. cytidine kinase (GTP) (EC 2.7.1.213, 2.7.1.48), encoded by g.25560.CDS.1109.
- ATP + CMP ⇌ ADP + CDP in the cytosol. Cytidylate Kinase (CMP) (EC 2.7.4.14, 2.7.4.25), encoded by g.25560.CDS.2515.
- AMP + CTP ⇌ ADP + CDP in the cytosol. adenylate kinase (CTP), encoded by 1212545.3.481_17.peg.
- ATP + CDP ⇌ ADP + CTP in the cytosol. Nucleoside-Diphosphate Kinase (ATP:CDP) (EC 2.7.4.6), encoded by g.25560.CDS.2158.
- CDP + Reduced thioredoxin → dCDP + H2O + Oxidized thioredoxin in the cytosol. Ribonucleoside-Diphosphate Reductase (CDP) (EC 1.17.4.1), encoded by g.25560.CDS.989 and g.25560.CDS.606 and g.25560.CDS.54.
- 2-deoxyadenosine + H2O + H+ → Deoxyinosine + Ammonium in the cytosol. Deoxyadenosine Deaminase (EC 3.5.4.4), encoded by g.25560.CDS.983.
- ATP + 2-deoxyadenosine → ADP + dAMP(2-) + H+ in the cytosol. Deoxyadenosine Kinase (EC 2.7.1.145, 2.7.1.74, 2.7.1.76), encoded by (g.25560.CDS.190 or g.25560.CDS.270) and (g.25560.CDS.270 or g.25560.CDS.190).
- ATP + dAMP(2-) ⇌ ADP + dADP in the cytosol. ATP:AMP Phosphotransferase Ec:2.7.4.11, encoded by g.25560.CDS.950.
- AMP + dATP ⇌ ADP + dADP in the cytosol. adenylate kinase (dATP), encoded by 1212545.3.481_17.peg.
- dATP + GMP ⇌ dADP + GDP in the cytosol. guanylate kinase (GMPdATP) (EC 2.7.4.8), encoded by g.25560.CDS.2460.
- ATP + dADP ⇌ ADP + dATP in the cytosol. Nucleoside-Diphosphate Kinase (ATP:dADP) (EC 2.7.4.6), encoded by g.25560.CDS.2158.
- ATP + Deoxyuridine → ADP + dUMP + H+ in the cytosol. Deoxyuridine Kinase (ATP:Deoxyuridine) (EC 2.7.1.145, 2.7.1.21), encoded by g.25560.CDS.1606.
- dUMP + 5,10-Methylenetetrahydrofolate → 7,8-Dihydrofolate + dTMP in the cytosol. Thymidylate Synthase (EC 2.1.1.45), encoded by 1212545.3.2463_20.peg.
- ATP + dTMP → ADP + dTDP in the cytosol. DTMP Kinase (EC 2.7.4.12, 2.7.4.13, 2.7.4.9), encoded by g.25560.CDS.1765.
- AMP + dTTP ⇌ ADP + dTDP in the cytosol. adenylate kinase (dTTP), encoded by 1212545.3.481_17.peg.
- ATP + dTDP ⇌ ADP + dTTP in the cytosol. Nucleoside-Diphosphate Kinase (ATP:dTDP) (EC 2.7.4.6), encoded by g.25560.CDS.2158.
- ATP + dUMP ⇌ ADP + dUDP in the cytosol. ATP:dUMP Phosphotransferase (EC 3.2.1.18), encoded by g.25560.CDS.2219 or g.25560.CDS.2460.
- AMP + dUTP ⇌ ADP + dUDP in the cytosol. adenylate kinase (dUTP), encoded by 1212545.3.481_17.peg.
- ATP + dUDP ⇌ ADP + dUTP in the cytosol. Nucleoside-Diphosphate Kinase (ATP:dUDP) (EC 2.7.4.6), encoded by g.25560.CDS.2158.
- Deoxyuridine + phosphate ⇌ 2-Deoxy-D-ribose 1-phosphate + uracil in the cytosol. Deoxyuridine Phosphorylase (EC 2.4.2.1, 2.4.2.2, 2.4.2.3, 2.4.2.4), encoded by g.25560.CDS.1448 or (g.25560.CDS.1187 or g.25560.CDS.1611).
- Guanosine + H2O → Guanine + D-ribose in the cytosol. Guanosine ribohydrolase (EC 3.2.2.1), encoded by g.25560.CDS.259 or g.25560.CDS.1001 or g.25560.CDS.975.
- H2O + Inosine → Hypoxanthine + D-ribose in the cytosol. Inosine hydrolase (EC 3.2.2.8), encoded by g.25560.CDS.975 or g.25560.CDS.259 or g.25560.CDS.1001.
- ATP + GDP ⇌ ADP + GTP in the cytosol. Nucleoside-Diphosphate Kinase (ATP:GDP) (EC 2.7.4.6), encoded by g.25560.CDS.2158.
- ATP + UDP ⇌ ADP + UTP in the cytosol. Nucleoside-Diphosphate Kinase (ATP:UDP) (EC 2.7.4.6), encoded by 1212545.3.2497_16.peg.
- ATP + Ammonium + UTP → ADP + CTP + 2 H+ + phosphate in the cytosol. CTP Synthase (NH3) (EC 6.3.4.2), encoded by g.25560.CDS.1134 or g.25560.CDS.333.
- Cytidine + UTP → CMP + H+ + UDP in the cytosol. UTPcytidine 5-phosphotransferase (EC 2.7.1.48), encoded by g.25560.CDS.1109.
- AMP + UTP ⇌ ADP + UDP in the cytosol. Uridine triphosphate:AMP phosphotransferase (EC 2.7.4.10), encoded by 1212545.3.481_17.peg.
- Adenosine + phosphate ⇌ Adenine + alpha-D-Ribose 1-phosphate in the cytosol. Purine-Nucleoside Phosphorylase (Adenosine) (EC 2.4.2.1), encoded by g.25560.CDS.1448.
- phosphate + xanthosine ⇌ alpha-D-Ribose 1-phosphate + Xanthine in the cytosol. Purine-Nucleoside Phosphorylase (Xanthosine) (EC 2.4.2.-, 2.4.2.1), encoded by g.25560.CDS.1448.
- ADP + Reduced thioredoxin → dADP + H2O + Oxidized thioredoxin in the cytosol. Ribonucleoside-Diphosphate Reductase (ADP) (EC 1.17.4.1), encoded by g.25560.CDS.606 and g.25560.CDS.989 and g.25560.CDS.54.
- GDP + Reduced thioredoxin → dGDP + H2O + Oxidized thioredoxin in the cytosol. Ribonucleoside-Diphosphate Reductase (GDP) (EC 1.17.4.1), encoded by g.25560.CDS.54 and g.25560.CDS.606 and g.25560.CDS.989.
- AMP + dGTP ⇌ ADP + dGDP in the cytosol. adenylate kinase (dGTP), encoded by 1212545.3.481_17.peg.
- ATP + dGMP ⇌ ADP + dGDP in the cytosol. Deoxyguanylate Kinase (dGMP:ATP) (EC 2.7.4.12, 2.7.4.13, 2.7.4.8), encoded by g.25560.CDS.2460 or g.25560.CDS.2460.
- ATP + dGDP ⇌ ADP + dGTP in the cytosol. Nucleoside-Diphosphate Kinase (ATP:dGDP) (EC 2.7.4.6), encoded by g.25560.CDS.2158.
- Reduced thioredoxin + UDP → dUDP + H2O + Oxidized thioredoxin in the cytosol. Ribonucleoside-Diphosphate Reductase (UDP) (EC 1.17.4.1), encoded by g.25560.CDS.989 and g.25560.CDS.606 and g.25560.CDS.54.
- ATP + H+ + sulfate → 5-adenylyl sulfate(2-) + Diphosphate in the cytosol. Sulfate Adenylyltransferase (EC 2.7.7.4), encoded by 1212545.3.70_13.peg or 1212545.3.72_4.peg.
- 5-adenylyl sulfate(2-) + ATP → ADP + H+ + Phosphoadenosine phosphosulfate in the cytosol. Adenylyl-Sulfate Kinase (EC 2.7.1.25), encoded by 1212545.3.267.peg.
- ATP + Thymidine → ADP + dTMP + H+ in the cytosol. Thymidine Kinase (ATP:Thymidine) (EC 2.7.1.145, 2.7.1.21), encoded by g.25560.CDS.1606.
- ATP + UMP ⇌ ADP + UDP in the cytosol. UMP Kinase (EC 2.7.4.14, 2.7.4.22, 2.7.4.4), encoded by 1212545.3.peg.2273.
- ATP + Deoxyguanosine → ADP + dGMP + H+ in the cytosol. ATP:Deoxyguanosine 5-Phosphotransferase (EC 2.7.1.113), encoded by ((g.25560.CDS.190 or g.25560.CDS.270) and (g.25560.CDS.190 or g.25560.CDS.270)) or (g.25560.CDS.190 or g.25560.CDS.270).
- Guanosine + H2O + H+ ⇌ Ammonium + xanthosine in the cytosol. Guanosine Aminohydrolase (EC 3.5.4.15), encoded by g.25560.CDS.1363.
- H2O + xanthosine → D-ribose + Xanthine in the cytosol. Xanthosine hydrolase (EC 3.2.2.8), encoded by g.25560.CDS.259 or g.25560.CDS.1001 or g.25560.CDS.975.
- L-aspartate + GTP + IMP → N6-(1,2-Dicarboxyethyl)-AMP + GDP + 2 H+ + phosphate in the cytosol. Adenylosuccinate Synthase (EC 6.3.4.4), encoded by 1212545.3.1883.peg.
- Cytidine + ITP(3-) → CMP + H+ + IDP(3-) in the cytosol. ITPcytidine 5-phosphotransferase (EC 2.7.4.14), encoded by g.25560.CDS.2515.
- ATP + IDP(3-) ⇌ ADP + ITP(3-) in the cytosol. Nucleoside-Diphosphate Kinase (ATP:IDP) (EC 2.7.4.6), encoded by g.25560.CDS.2158.
- ATP + GMP ⇌ ADP + GDP in the cytosol. Guanylate Kinase (GMP:ATP) (EC 2.7.4.8), encoded by g.25560.CDS.2460 or g.25560.CDS.2460.
- GMP + 2 H+ + NADPH → IMP + NADP+ + Ammonium in the cytosol. GMP Reductase (EC 1.7.1.7), encoded by 1212545.3.2358.peg.
- H2O + IMP + NAD+ → H+ + NADH + Xanthosine 5-phosphate in the cytosol. IMP Dehydrogenase (EC 1.1.1.205), encoded by 1212545.3.415_19.peg.
- ATP + L-glutamine + H2O + Xanthosine 5-phosphate → AMP + L-glutamate + GMP + 2 H+ + Diphosphate in the cytosol. GMP Synthase (EC 6.3.5.2), encoded by 1212545.3.414_17.peg.

Genes: g.25560.CDS.1445, 1212545.3.481_17.peg, g.25560.CDS.950, g.25560.CDS.1806, g.25560.CDS.1275, g.25560.CDS.2171, 1212545.3.peg.267, 1212545.3.267.peg, 1212545.3.1883.peg, g.25560.CDS.1134, g.25560.CDS.333, g.25560.CDS.1109, g.25560.CDS.2515, g.25560.CDS.983, g.25560.CDS.190, g.25560.CDS.270, g.25560.CDS.2460, g.25560.CDS.1765, g.25560.CDS.1606, g.25560.CDS.1448, g.25560.CDS.1187, g.25560.CDS.1611, 1212545.3.2358.peg, 1212545.3.414_17.peg, g.25560.CDS.259, g.25560.CDS.1001, g.25560.CDS.975, 1212545.3.415_19.peg, g.25560.CDS.2158, 1212545.3.2497_16.peg, g.25560.CDS.606, g.25560.CDS.989, g.25560.CDS.54, 1212545.3.70_13.peg, 1212545.3.72_4.peg, 1212545.3.2463_20.peg, 1212545.3.peg.2273, g.25560.CDS.2219, g.25560.CDS.1363